Organism: Marinobacter pelagius. Proteins placed by automatic annotation (unreviewed entries).

Sub-pathway: AMP from ADP
Step 1 of 1: adenylate kinase (EC 2.7.4.3). Genes: adk (SAMN04487961_2777, A0A1I4Y3M7)
  AMP + ATP = 2 ADP [RHEA:12973]

Sub-pathway: AMP from adenine
Step 1 of 1: adenine phosphoribosyltransferase (EC 2.4.2.7). Genes: apt (SAMN04487961_1565, A0A1I4UTH0)
  AMP + diphosphate = 5-phospho-alpha-D-ribose 1-diphosphate + adenine [RHEA:16609]

Pathway: AMP biosynthesis via salvage pathway (purine metabolism) in Marinobacter pelagius.
